Organism: Drosophila willistoni. Proteins placed by automatic annotation (unreviewed entries).

Sub-pathway: xanthine from guanine
Step 1 of 1: guanine deaminase (EC 3.5.4.3). Genes: Dwil\GK11019 (Dwil_GK11019, B4N8J5)
  guanine + H2O + H(+) = xanthine + NH4(+) [RHEA:14665]

Pathway: guanine degradation (purine metabolism) in Drosophila willistoni.
